# Aimp2
Organism: Rattus norvegicus (translated from human by orthology)
Evidence: text mining, prediction, high-throughput screens or automatic expansion of pathway diagrams; not curated as such by hand
Identifier: Q32PX2
Protein name: Aminoacyl tRNA synthase complex-interacting multifunctional protein 2

Text-mined or predicted regulation:
Msc induces transcription of Aimp2 [ExTRI; PMID 23159739]
Transcription factors without a cited paper, each regulates transcription of Aimp2: E2f6, Max, Nfya, Nfyb [ENCODE-proximal]; Foxa1, Tfap2c [PAZAR, DoRothEA confidence D]